Organism: Zea mays
Source: MapMan bin assignment (PLAZA 5.0)

Genes assigned to this bin (3):
- LOC100194398 (uncharacterized LOC100194398)
- LOC100383209 (uncharacterized LOC100383209)
- Zm00001eb415220

MapMan bin: Protein biosynthesis > aminoacyl-tRNA synthetase activities > valine-tRNA ligase
Identifier: 17.2.22
Parent bin: Protein biosynthesis > aminoacyl-tRNA synthetase activities
